A KEGG organism pathway
Organism: Epilithonimonas zeae (Prokaryotes > Bacteria > Bacteroidota > Epilithonimonas)
Derived from the reference map by orthology, which does not show that the pathway is active here.

## Reaction sequence 1
1. D-Glucose 1-phosphate => dTDP-glucose. dTTP + D-Glucose 1-phosphate <=> Diphosphate + dTDP-glucose (R02328, EC 2.7.7.24). Catalysed by glucose-1-phosphate thymidylyltransferase: rfbA (KI430_11955), KI430_15805.
2. dTDP-glucose => dTDP-4-oxo-6-deoxy-D-glucose. dTDP-glucose <=> dTDP-4-oxo-6-deoxy-D-glucose + H2O (R06513, EC 4.2.1.46). Catalysed by dTDP-glucose 4,6-dehydratase: rfbB (KI430_11950).
3. dTDP-4-oxo-6-deoxy-D-glucose <=> dTDP-4-dehydro-beta-L-rhamnose (R06514, EC 5.1.3.13). Catalysed by dTDP-4-dehydrorhamnose 3,5-epimerase: rfbC (KI430_17440).
4. dTDP-4-dehydro-beta-L-rhamnose => dTDP-L-rhamnose. dTDP-L-rhamnose + NADP+ <=> dTDP-4-dehydro-beta-L-rhamnose + NADPH + H+ (R02777, EC 1.1.1.133). Catalysed by dTDP-4-dehydrorhamnose reductase: rfbD (KI430_11195).

## Further reactions
  D-Glucose 1-phosphate <=> D-Glucose 6-phosphate (R08639, EC 5.4.2.2). Catalysed by phosphoglucomutase: KI430_04755.
  D-Glucose => D-Glucose 6-phosphate. ATP + D-Glucose <=> ADP + D-Glucose 6-phosphate (R00299, EC 2.7.1.2). Catalysed by glucokinase: KI430_12305.

This pathway is Streptomycin biosynthesis - Epilithonimonas zeae.
KEGG pathway eze00521
Class: Metabolism > Biosynthesis of other secondary metabolites

Streptomycin is an aminocyclitol-aminoglycoside antibiotic produced by Streptomyces griseus. Streptomycin consists of aminocyclitol (streptidine), 6-deoxyhexose (streptose), and N-methyl-L-glucosamine moieties, which are formed by independent biosynthetic pathways. All of the moieties are derived from D-glucose. The streptidine moiety is synthesized via myo-inositol, which is then oxidized at C-1 and transaminated to give scyllo-inosamine. After phosphorylation, the compound is transamidinated by arginine. The same procedure is repeated at the C-3 position. The streptose moiety is made from D-glucose via a dTDP-glucose pathway. The exact biosynthetic route for the N-methyl-L-glucosamine moiety is unknown, though the biosynthetic gene cluster have been proposed.

## Modules complete in this genome
  dTDP-L-Rha biosynthesis, Glc-1P => dTDP-L-Rha (M00793)
